# Slc22a15
Organism: Mus musculus (translated from human by orthology)
Evidence: text mining, prediction, high-throughput screens or automatic expansion of pathway diagrams; not curated as such by hand
Identifier: Q504N2
Protein name: Solute carrier family 22 member 15

Text-mined or predicted regulation:
Foxa1 (Hepatocyte nuclear factor 3-alpha) regulates transcription of Slc22a15 [PAZAR, DoRothEA confidence D; PMID 21572391]
Transcription factors without a cited paper, each regulates transcription of Slc22a15: Ctcf, Esr1, Gata3, Stat1, Tfap2c, Vdr [PAZAR, DoRothEA confidence D]; Ncoa2 [ReMap, DoRothEA confidence D]; Spi1 [ENCODE-proximal]